A KEGG organism pathway
Organism: Trifolium pratense (red clover) (Eukaryotes > Plants > Eudicots > Pea family)
The steps and any description are KEGG's general ones. This genome's genes are matched to them by orthology.

[Reactions]
- Plastoquinol + Oxidized plastocyanin => Plastoquinone + Reduced plastocyanin. Plastoquinol + 2 Oxidized plastocyanin + 2 H+ <=> Plastoquinone + 2 Reduced plastocyanin + 4 H+ (R03817, EC 7.1.1.6). Catalysed by cytochrome b6-f complex iron-sulfur subunit: 123894639, 123898217.
- Plastoquinone + H2O => Plastoquinol + Oxygen. 2 H2O + 2 Plastoquinone + 4 hn <=> Oxygen + 2 Plastoquinol (R09503, EC 1.10.3.9). Catalysed by photosystem II P680 reaction center D1 protein: psbA (54614208); photosystem II P680 reaction center D2 protein: psbD (54614220).
- Reduced plastocyanin + Oxidized ferredoxin => Oxidized plastocyanin + Reduced ferredoxin. Reduced plastocyanin + Oxidized ferredoxin + hn <=> Oxidized plastocyanin + Reduced ferredoxin (R09542, EC 1.97.1.12). Catalysed by photosystem I P700 chlorophyll a apoprotein A1: psaA (54614127); photosystem I P700 chlorophyll a apoprotein A2: psaB (54614175); photosystem I iron-sulfur center: psaC (54614174).

[Other genes on the map]
- atpI (54614180): F-type H+-transporting ATPase subunit a [K02108]
- 123897953: F-type H+-transporting ATPase subunit b [K02109]
- atpF (54614131): F-type H+-transporting ATPase subunit b [K02109]
- atp8 (55290691): F-type H+-transporting ATPase subunit b [K02109]
- atpH (54614142): F-type H+-transporting ATPase subunit c [K02110]
- atpA (54614221): ATP synthase CF1 alpha subunit [K02111; EC 7.1.2.2, 7.2.2.1]
- 123899477: ATP synthase subunit beta, chloroplastic [K02112; EC 7.1.2.2, 7.2.2.1]
- atpB (54614139): ATP synthase CF1 beta subunit [K02112; EC 7.1.2.2, 7.2.2.1]
- 123896287: F-type H+-transporting ATPase subunit epsilon [K02114]
- atpE (54614137): F-type H+-transporting ATPase subunit epsilon [K02114]
- petA (54614155): apocytochrome f [K02634]
- petB (54614143): cytochrome b6 [K02635]
- petD (54614161): cytochrome b6-f complex subunit 4 [K02637]
- 123899315: plastocyanin [K02638]
- petG (54614210): cytochrome b6-f complex subunit 5 [K02640]
- 123895685: ferredoxin--NADP reductase, root isozyme, chloroplastic [K02641; EC 1.18.1.2]
- 123909842: ferredoxin--NADP reductase, leaf isozyme, chloroplastic [K02641; EC 1.18.1.2]
- 123907877: photosystem I subunit II [K02692]
- 123897433: photosystem I subunit III [K02694]
- 123897946: photosystem I subunit VI [K02695]
- psaI (54614129): photosystem I subunit VIII [K02696]
- psaJ (54614184): photosystem I subunit IX [K02697]
- 123902880: photosystem I subunit X [K02698]
- 123888603: photosystem I subunit XI [K02699]
- 123916497: photosystem I subunit PsaN [K02701]
- psbB (54614196): photosystem II CP47 chlorophyll apoprotein [K02704]
- psbC (54614146): photosystem II CP43 chlorophyll apoprotein [K02705]
- psbE (54614200): photosystem II cytochrome b559 subunit alpha [K02707]
- psbF (54614179): photosystem II cytochrome b559 subunit beta [K02708]
- psbH (54614138): photosystem II PsbH protein [K02709]
- psbI (54614204): photosystem II PsbI protein [K02710]
- psbJ (54614192): photosystem II PsbJ protein [K02711]
- psbK (54614195): photosystem II PsbK protein [K02712]
- psbL (54614191): photosystem II PsbL protein [K02713]
- 123881646: photosystem II oxygen-evolving enhancer protein 1 [K02716]
- psbT (54614187): photosystem II PsbT protein [K02718]
- psbZ (54614202): photosystem II PsbZ protein [K02724]
- 123897800: photosystem II 10kDa protein [K03541]
- petN (54614225): cytochrome b6-f complex subunit 8 [K03689]
- 123902541: photosystem II 13kDa protein [K08903]
- 123917562: photosystem I subunit V [K08905]
- 123907899: cytochrome c6 [K08906]
- 123921917: photosystem I subunit PsaO [K14332]

This pathway is Photosynthesis - Trifolium pratense (red clover).
KEGG pathway tpra00195
Class: Metabolism > Energy metabolism

[Modules complete in this genome]
- F-type ATPase, prokaryotes and chloroplasts (M00157)
- Photosystem II (M00161)
